Organism: Methanobacterium formicicum DSM 3637. Proteins placed by automatic annotation (unreviewed entries).

Member: geranylgeranylglycerol-phosphate geranylgeranyltransferase (EC 2.5.1.42). Genes: ubiA (A994_12608, K2R8H1)
  sn-3-O-(geranylgeranyl)glycerol 1-phosphate + (2E,6E,10E)-geranylgeranyl diphosphate = 2,3-bis-O-(geranylgeranyl)-sn-glycerol 1-phosphate + diphosphate [RHEA:18109]
Member: sn-glycerol-1-phosphate dehydrogenase (EC 1.1.1.261). Genes: egsA (A994_03158, K2R1Q4)
  sn-glycerol 1-phosphate + NADP(+) = dihydroxyacetone phosphate + NADPH + H(+) [RHEA:21416]
  sn-glycerol 1-phosphate + NAD(+) = dihydroxyacetone phosphate + NADH + H(+) [RHEA:21412]
Member: phosphoglycerol geranylgeranyltransferase (EC 2.5.1.41). Genes: A994_09983 (K2R1U0)
  sn-glycerol 1-phosphate + (2E,6E,10E)-geranylgeranyl diphosphate = sn-3-O-(geranylgeranyl)glycerol 1-phosphate + diphosphate [RHEA:23404]
Member: CDP-2,3-bis-(O-geranylgeranyl)-sn-glycerol synthase (EC 2.7.7.67). Genes: carS (A994_11767, K2RQ73)
  2,3-bis-O-(geranylgeranyl)-sn-glycerol 1-phosphate + CTP + H(+) = CDP-2,3-bis-O-(geranylgeranyl)-sn-glycerol + diphosphate [RHEA:25690]
Member. Genes: A994_07060 (K2RSV2)
  a 2,3-bis-O-phytanyl-sn-glycerol 1-phospholipid + 8 A = a 2,3-bis-O-(geranylgeranyl)-sn-glycerol 1-phospholipid + 8 AH2 [RHEA:64376]
  CDP-2,3-bis-O-(geranylgeranyl)-sn-glycerol + 8 AH2 = CDP-2,3-bis-O-(phytanyl)-sn-glycerol + 8 A [RHEA:84207]
  archaetidylserine + 8 AH2 = 2,3-bis-O-phytanyl-sn-glycero-3-phospho-L-serine + 8 A [RHEA:84215]
  2,3-bis-O-(phytanyl)-sn-glycerol 1-phosphate + 8 A = 2,3-bis-O-(geranylgeranyl)-sn-glycerol 1-phosphate + 8 AH2 [RHEA:64368]
Member. Genes: A994_11971 (K2Q9V3), A994_00380 (K2QF23)
  a 2,3-bis-O-phytanyl-sn-glycerol 1-phospholipid + 8 A = a 2,3-bis-O-(geranylgeranyl)-sn-glycerol 1-phospholipid + 8 AH2 [RHEA:64376]
  archaetidylserine + 8 AH2 = 2,3-bis-O-phytanyl-sn-glycero-3-phospho-L-serine + 8 A [RHEA:84215]
  CDP-2,3-bis-O-(geranylgeranyl)-sn-glycerol + 8 AH2 = CDP-2,3-bis-O-(phytanyl)-sn-glycerol + 8 A [RHEA:84207]
  2,3-bis-O-(phytanyl)-sn-glycerol 1-phosphate + 8 A = 2,3-bis-O-(geranylgeranyl)-sn-glycerol 1-phosphate + 8 AH2 [RHEA:64368]

Pathway: glycerophospholipid metabolism (membrane lipid metabolism) in Methanobacterium formicicum DSM 3637.
